Organism: Cucumis sativus
Source: CucumberCyc enzyme list, placed on PMN pathways by enzyme name (computationally predicted pathway/genome database)

Reactions in order:
1. umbelliferone + prenyl diphosphate => demethylsuberosin + diphosphate (EC 2.5.1.-)
   no enzyme is linked to this step in the database
   follows step 5
2. demethylsuberosin + dioxygen + NADPH => (+)-marmesin + NADP+ + H2O (EC 1.14.14.66)
   no enzyme is linked to this step in the database
3. (+)-marmesin + NADPH + dioxygen => psoralen + NADP+ + acetone + H2O (EC 1.14.14.141)
   enzyme: psoralen synthase, encoded by Cucsa.196500
4. psoralen + NADPH + H2O => bergaptol + NADP+
   no enzyme is linked to this step in the database
5. bergaptol + S-adenosyl-L-methionine => bergapten + S-adenosyl-L-homocysteine (EC 2.1.1.69)
   no enzyme is linked to this step in the database

Genes (1): Cucsa.196500

Pathway name: linear furanocoumarin biosynthesis

Identifier: PWY-5365
Pathway class: Coumarins Biosynthesis
Expected taxonomic range: Magnoliophyta
Evidence in the reference record: computational

Summary (from the reference record of this pathway):
Linear furanocoumarin biosynthesis is stimulated by fungal elicitors [PMID 6682038, 8062387] and stresses, such as wounding or acid fog, and serve to reinforce the cell wall. Biosynthesis of bergapten is the last fully elucidated step in this biosynthetic pathway. Further hydoxylated and methyl ester forms are known to be produced through a series of as yet unidentified reactions.
